Cell wall organisation > hemicellulose > heteromannan > modification and degradation > endo-beta-1,4-mannanase
Eucalyptus grandis, MapMan bin assignment (PLAZA 5.0)

Identifier: 21.2.3.2.2
Parent bin: Cell wall organisation > hemicellulose > heteromannan > modification and degradation

Genes assigned to this bin (11):
Eucgr.F02942, LOC104419716, LOC104424609, LOC104424923, LOC104427075, LOC104427077, LOC104432699, LOC104440753, LOC104445648, LOC104449005, LOC104452009
